Organism: Sequoiadendron giganteum
Source: MapMan bin assignment (PLAZA 5.0)

Genes assigned to this bin (15):
SEGI_00511, SEGI_00953, SEGI_02426, SEGI_04649, SEGI_05337, SEGI_08098, SEGI_10764, SEGI_14258, SEGI_21531, SEGI_23239, SEGI_23811, SEGI_28567, SEGI_36960, SEGI_39392, SEGI_40046

MapMan bin: Phytohormone action > signalling peptides > CRP (cysteine-rich-peptide) category > RALF/RALFL-peptide activity > RALF-peptide receptor (CrRLK1L)
Identifier: 11.10.2.4.2
Parent bin: Phytohormone action > signalling peptides > CRP (cysteine-rich-peptide) category > RALF/RALFL-peptide activity
